L-histidine degradation into L-glutamate in Haematobacter genomosp. 1

Class: Amino-acid degradation. Proteins placed by automatic annotation (unreviewed entries).

Sub-pathway: N-formimidoyl-L-glutamate from L-histidine
Step 1 of 3: histidine ammonia-lyase (EC 4.3.1.3). Genes: hutH (CDV49_17590, A0A212A733)
  L-histidine = trans-urocanate + NH4(+) [RHEA:21232]
Step 2 of 3: urocanate hydratase (EC 4.2.1.49). Genes: hutU (CDV49_17600, A0A212A7S0)
  4-imidazolone-5-propanoate = trans-urocanate + H2O [RHEA:13101]
Step 3 of 3: imidazolonepropionase (EC 3.5.2.7). Genes: hutI (CDV49_17585, A0A212A7A4)
  4-imidazolone-5-propanoate + H2O = N-formimidoyl-L-glutamate [RHEA:23660]
